One subsystem of EMBL GEMs Glaciecola pallidula DSM 14239 ACAM 615, a genome-scale metabolic model of Glaciecola pallidula DSM 14239 ACAM 615: 6 reactions and 6 genes.
The model file names no subsystems; reactions are grouped by the subsystem or pathway that their identifiers have in BiGG, VMH, KEGG or MetaCyc, so a group may be only a fragment of its pathway.

1. Agmatine deaminase, EC 3.5.3.12
   Agmatine + H2O → H+ + Ammonium + N-Carbamoylputrescine  (cytosol)
   Genes: WP_034897835.1

2. N-carbamoylputrescine amidohydrolase
   2 H+ + 2 H2O + N-Carbamoylputrescine → Bicarbonate + Ammonium + Putrescine  (cytosol)
   Genes: WP_006014823.1

3. Allantoinase, EC 3.5.2.5
   Allantoin + H2O → Allantoate + H+  (cytosol)
   Genes: WP_006009158.1 or WP_006009907.1

4. Ferredoxin-nitrate reductase, EC 1.7.7.2
   2 H+ + Nitrate + 2 Reduced ferredoxin → H2O + Nitrite + 2 Oxidized ferredoxin  (cytosol)
   Genes: WP_006014980.1

5. Nitrite Reductase (Menaquinole-8, periplasm)
   3 Menaquinol 8 [cytosol] + 2 H+ [periplasm] + Nitrite [periplasm] → 3 Menaquinone 8 [cytosol] + 2 H2O [periplasm] + Ammonium [periplasm]

6. Ureidoglycolate hydrolase, EC 3.5.3.19
   2 H+ + H2O + (-)-Ureidoglycolate → CO2 + Glyoxylate + 2 Ammonium  (cytosol)
   Genes: WP_006009164.1

Genes: WP_034897835.1, WP_006009158.1, WP_006009907.1, WP_006014823.1, WP_006014980.1, WP_006009164.1

Subsystem: Nitrogen metabolism